# glysoja_016670 targets (part 2 of 2)

Organism: Glycine soja
Source: PlantRegMap
Method: promoter motif matches that lie in conserved elements or pass the FunTFBS conservation filter

Targets with a motif in a conserved element, continued:
glysoja_015127, glysoja_015150, glysoja_015186, glysoja_015203, glysoja_015224, glysoja_015233, glysoja_015249, glysoja_015277, glysoja_015320, glysoja_015323, glysoja_015333, glysoja_015360, glysoja_015394, glysoja_015409, glysoja_015419, glysoja_015440, glysoja_015452, glysoja_015481, glysoja_015504, glysoja_015525, glysoja_015606, glysoja_015643, glysoja_015653, glysoja_015678, glysoja_015760,
glysoja_015780, glysoja_015783, glysoja_015785, glysoja_015831, glysoja_015850, glysoja_015858, glysoja_015877, glysoja_015929, glysoja_015964, glysoja_015978, glysoja_015988, glysoja_015989, glysoja_015994, glysoja_016009, glysoja_016010, glysoja_016016, glysoja_016046, glysoja_016075, glysoja_016095, glysoja_016108, glysoja_016116, glysoja_016138, glysoja_016153, glysoja_016196, glysoja_016206,
glysoja_016231, glysoja_016261, glysoja_016267, glysoja_016293, glysoja_016298, glysoja_016339, glysoja_016346, glysoja_016351, glysoja_016352, glysoja_016357, glysoja_016381, glysoja_016405, glysoja_016407, glysoja_016519, glysoja_016537, glysoja_016572, glysoja_016577, glysoja_016585, glysoja_016608, glysoja_016609, glysoja_016636, glysoja_016687, glysoja_016732, glysoja_016739, glysoja_016740,
glysoja_016744, glysoja_016750, glysoja_016770, glysoja_016825, glysoja_016828, glysoja_016868, glysoja_016883, glysoja_016893, glysoja_016972, glysoja_017064, glysoja_017066, glysoja_017070, glysoja_017077, glysoja_017081, glysoja_017085, glysoja_017114, glysoja_017237, glysoja_017267, glysoja_017282, glysoja_017302, glysoja_017353, glysoja_017412, glysoja_017422, glysoja_017423, glysoja_017494,
glysoja_017496, glysoja_017503, glysoja_017511, glysoja_017518, glysoja_017527, glysoja_017533, glysoja_017543, glysoja_017547, glysoja_017554, glysoja_017555, glysoja_017573, glysoja_017594, glysoja_017603, glysoja_017621, glysoja_017663, glysoja_017667, glysoja_017679, glysoja_017689, glysoja_017690, glysoja_017692, glysoja_017718, glysoja_017719, glysoja_017731, glysoja_017764, glysoja_017769,
glysoja_017770, glysoja_017773, glysoja_017788, glysoja_017799, glysoja_017870, glysoja_017873, glysoja_017958, glysoja_017965, glysoja_017968, glysoja_018067, glysoja_018079, glysoja_018111, glysoja_018119, glysoja_018121, glysoja_018174, glysoja_018189, glysoja_018190, glysoja_018192, glysoja_018196, glysoja_018205, glysoja_018229, glysoja_018263, glysoja_018272, glysoja_018283, glysoja_018287,
glysoja_018329, glysoja_018354, glysoja_018358, glysoja_018423, glysoja_018424, glysoja_018483, glysoja_018513, glysoja_018538, glysoja_018572, glysoja_018583, glysoja_018588, glysoja_018592, glysoja_018624, glysoja_018652, glysoja_018660, glysoja_018675, glysoja_018759, glysoja_018800, glysoja_018852, glysoja_018907, glysoja_018973, glysoja_019001, glysoja_019011, glysoja_019048, glysoja_019051,
glysoja_019132, glysoja_019147, glysoja_019198, glysoja_019208, glysoja_019262, glysoja_019273, glysoja_019274, glysoja_019276, glysoja_019281, glysoja_019290, glysoja_019313, glysoja_019348, glysoja_019357, glysoja_019390, glysoja_019424, glysoja_019443, glysoja_019449, glysoja_019456, glysoja_019475, glysoja_019493, glysoja_019510, glysoja_019526, glysoja_019585, glysoja_019587, glysoja_019603,
glysoja_019605, glysoja_019616, glysoja_019633, glysoja_019635, glysoja_019650, glysoja_019652, glysoja_019664, glysoja_019672, glysoja_019681, glysoja_019730, glysoja_019787, glysoja_019791, glysoja_019806, glysoja_019813, glysoja_019848, glysoja_019873, glysoja_019876, glysoja_019899, glysoja_019908, glysoja_019910, glysoja_019972, glysoja_019994, glysoja_019997, glysoja_020006, glysoja_020014,
glysoja_020048, glysoja_020068, glysoja_020069, glysoja_020079, glysoja_020083, glysoja_020103, glysoja_020152, glysoja_020156, glysoja_020157, glysoja_020177, glysoja_020196, glysoja_020206, glysoja_020216, glysoja_020240, glysoja_020364, glysoja_020368, glysoja_020399, glysoja_020401, glysoja_020402, glysoja_020425, glysoja_020427, glysoja_020428, glysoja_020459, glysoja_020464, glysoja_020491,
glysoja_020498, glysoja_020521, glysoja_020555, glysoja_020559, glysoja_020574, glysoja_020645, glysoja_020666, glysoja_020698, glysoja_020705, glysoja_020709, glysoja_020725, glysoja_020742, glysoja_020753, glysoja_020763, glysoja_020772, glysoja_020789, glysoja_020817, glysoja_020821, glysoja_020834, glysoja_020897, glysoja_020928, glysoja_020934, glysoja_020964, glysoja_020969, glysoja_020989,
glysoja_020999, glysoja_021022, glysoja_021059, glysoja_021063, glysoja_021074, glysoja_021081, glysoja_021122, glysoja_021130, glysoja_021139, glysoja_021150, glysoja_021189, glysoja_021194, glysoja_021204, glysoja_021205, glysoja_021220, glysoja_021274, glysoja_021284, glysoja_021292, glysoja_021312, glysoja_021315, glysoja_021324, glysoja_021347, glysoja_021348, glysoja_021371, glysoja_021388,
glysoja_021391, glysoja_021392, glysoja_021397, glysoja_021400, glysoja_021410, glysoja_021422, glysoja_021428, glysoja_021465, glysoja_021470, glysoja_021475, glysoja_021521, glysoja_021522, glysoja_021525, glysoja_021545, glysoja_021546, glysoja_021547, glysoja_021567, glysoja_021569, glysoja_021667, glysoja_021675, glysoja_021681, glysoja_021778, glysoja_021789, glysoja_021791, glysoja_021799,
glysoja_021802, glysoja_021803, glysoja_021831, glysoja_021836, glysoja_021840, glysoja_021862, glysoja_021866, glysoja_021886, glysoja_021895, glysoja_021924, glysoja_022014, glysoja_022020, glysoja_022037, glysoja_022061, glysoja_022122, glysoja_022148, glysoja_022205, glysoja_022227, glysoja_022233, glysoja_022236, glysoja_022291, glysoja_022296, glysoja_022360, glysoja_022397, glysoja_022399,
glysoja_022400, glysoja_022419, glysoja_022437, glysoja_022442, glysoja_022529, glysoja_022548, glysoja_022562, glysoja_022580, glysoja_022614, glysoja_022620, glysoja_022651, glysoja_022662, glysoja_022676, glysoja_022701, glysoja_022729, glysoja_022749, glysoja_022771, glysoja_022773, glysoja_022817, glysoja_022833, glysoja_022849, glysoja_022891, glysoja_022903, glysoja_022927, glysoja_022948,
glysoja_023004, glysoja_023017, glysoja_023019, glysoja_023069, glysoja_023081, glysoja_023101, glysoja_023104, glysoja_023105, glysoja_023125, glysoja_023136, glysoja_023152, glysoja_023179, glysoja_023188, glysoja_023243, glysoja_023246, glysoja_023265, glysoja_023304, glysoja_023345, glysoja_023412, glysoja_023415, glysoja_023429, glysoja_023439, glysoja_023457, glysoja_023461, glysoja_023462,
glysoja_023482, glysoja_023531, glysoja_023576, glysoja_023583, glysoja_023607, glysoja_023611, glysoja_023623, glysoja_023646, glysoja_023692, glysoja_023714, glysoja_023722, glysoja_023732, glysoja_023796, glysoja_023797, glysoja_023801, glysoja_023840, glysoja_023847, glysoja_023872, glysoja_023896, glysoja_023929, glysoja_023937, glysoja_023953, glysoja_023974, glysoja_024013, glysoja_024058,
glysoja_024076, glysoja_024077, glysoja_024086, glysoja_024089, glysoja_024097, glysoja_024154, glysoja_024181, glysoja_024202, glysoja_024241, glysoja_024250, glysoja_024294, glysoja_024297, glysoja_024368, glysoja_024381, glysoja_024396, glysoja_024412, glysoja_024420, glysoja_024421, glysoja_024436, glysoja_024443, glysoja_024480, glysoja_024518, glysoja_024524, glysoja_024557, glysoja_024560,
glysoja_024562, glysoja_024570, glysoja_024588, glysoja_024590, glysoja_024624, glysoja_024637, glysoja_024661, glysoja_024662, glysoja_024664, glysoja_024699, glysoja_024710, glysoja_024711, glysoja_024719, glysoja_024756, glysoja_024782, glysoja_024809, glysoja_024836, glysoja_024863, glysoja_024869, glysoja_024872, glysoja_024921, glysoja_024969, glysoja_024972, glysoja_024984, glysoja_024993,
glysoja_025000, glysoja_025004, glysoja_025011, glysoja_025032, glysoja_025049, glysoja_025053, glysoja_025056, glysoja_025130, glysoja_025139, glysoja_025151, glysoja_025212, glysoja_025217, glysoja_025232, glysoja_025235, glysoja_025260, glysoja_025271, glysoja_025273, glysoja_025276, glysoja_025291, glysoja_025299, glysoja_025300, glysoja_025306, glysoja_025316, glysoja_025351, glysoja_025354,
glysoja_025364, glysoja_025382, glysoja_025386, glysoja_025396, glysoja_025426, glysoja_025453, glysoja_025473, glysoja_025474, glysoja_025502, glysoja_025567, glysoja_025588, glysoja_025607, glysoja_025615, glysoja_025619, glysoja_025625, glysoja_025697, glysoja_025717, glysoja_025718, glysoja_025733, glysoja_025741, glysoja_025763, glysoja_025780, glysoja_025802, glysoja_025818, glysoja_025825,
glysoja_025863, glysoja_025869, glysoja_025943, glysoja_025970, glysoja_026010, glysoja_026024, glysoja_026082, glysoja_026107, glysoja_026147, glysoja_026151, glysoja_026165, glysoja_026193, glysoja_026232, glysoja_026252, glysoja_026253, glysoja_026254, glysoja_026258, glysoja_026267, glysoja_026280, glysoja_026283, glysoja_026305, glysoja_026348, glysoja_026375, glysoja_026376, glysoja_026397,
glysoja_026452, glysoja_026523, glysoja_026529, glysoja_026559, glysoja_026568, glysoja_026571, glysoja_026587, glysoja_026589, glysoja_026622, glysoja_026660, glysoja_026672, glysoja_026690, glysoja_026692, glysoja_026727, glysoja_026740, glysoja_026746, glysoja_026753, glysoja_026757, glysoja_026759, glysoja_026806, glysoja_026814, glysoja_026828, glysoja_026834, glysoja_026856, glysoja_026886,
glysoja_026906, glysoja_026914, glysoja_026919, glysoja_026921, glysoja_026924, glysoja_026925, glysoja_026933, glysoja_026937, glysoja_026949, glysoja_026984, glysoja_027002, glysoja_027017, glysoja_027032, glysoja_027042, glysoja_027078, glysoja_027105, glysoja_027125, glysoja_027146, glysoja_027151, glysoja_027155, glysoja_027170, glysoja_027179, glysoja_027237, glysoja_027246, glysoja_027264,
glysoja_027298, glysoja_027316, glysoja_027329, glysoja_027331, glysoja_027350, glysoja_027358, glysoja_027359, glysoja_027365, glysoja_027391, glysoja_027424, glysoja_027443, glysoja_027464, glysoja_027482, glysoja_027501, glysoja_027564, glysoja_027566, glysoja_027577, glysoja_027692, glysoja_027708, glysoja_027734, glysoja_027789, glysoja_027824, glysoja_027854, glysoja_027856, glysoja_027870,
glysoja_027917, glysoja_027945, glysoja_027969, glysoja_028006, glysoja_028019, glysoja_028026, glysoja_028030, glysoja_028046, glysoja_028089, glysoja_028096, glysoja_028113, glysoja_028127, glysoja_028134, glysoja_028179, glysoja_028191, glysoja_028212, glysoja_028213, glysoja_028220, glysoja_028222, glysoja_028245, glysoja_028248, glysoja_028251, glysoja_028270, glysoja_028275, glysoja_028302,
glysoja_028322, glysoja_028343, glysoja_028345, glysoja_028389, glysoja_028392, glysoja_028422, glysoja_028434, glysoja_028439, glysoja_028441, glysoja_028460, glysoja_028461, glysoja_028463, glysoja_028464, glysoja_028465, glysoja_028470, glysoja_028471, glysoja_028480, glysoja_028523, glysoja_028550, glysoja_028586, glysoja_028640, glysoja_028672, glysoja_028686, glysoja_028695, glysoja_028711,
glysoja_028721, glysoja_028759, glysoja_028762, glysoja_028765, glysoja_028782, glysoja_028787, glysoja_028863, glysoja_028876, glysoja_028889, glysoja_028890, glysoja_028912, glysoja_028922, glysoja_028923, glysoja_028952, glysoja_028968, glysoja_028970, glysoja_028985, glysoja_029020, glysoja_029025, glysoja_029053, glysoja_029070, glysoja_029084, glysoja_029096, glysoja_029108, glysoja_029121,
glysoja_029122, glysoja_029180, glysoja_029200, glysoja_029227, glysoja_029238, glysoja_029246, glysoja_029263, glysoja_029281, glysoja_029304, glysoja_029308, glysoja_029312, glysoja_029331, glysoja_029340, glysoja_029341, glysoja_029350, glysoja_029371, glysoja_029399, glysoja_029427, glysoja_029448, glysoja_029464, glysoja_029477, glysoja_029479, glysoja_029481, glysoja_029516, glysoja_029535,
glysoja_029556, glysoja_029564, glysoja_029590, glysoja_029604, glysoja_029616, glysoja_029617, glysoja_029627, glysoja_029653, glysoja_029731, glysoja_029795, glysoja_029805, glysoja_029992, glysoja_030027, glysoja_030038, glysoja_030048, glysoja_030064, glysoja_030087, glysoja_030157, glysoja_030165, glysoja_030195, glysoja_030269, glysoja_030322, glysoja_030325, glysoja_030332, glysoja_030420,
glysoja_030476, glysoja_030551, glysoja_030555, glysoja_030557, glysoja_030559, glysoja_030566, glysoja_030593, glysoja_030642, glysoja_030653, glysoja_030665, glysoja_030753, glysoja_030802, glysoja_030814, glysoja_030844, glysoja_030853, glysoja_030860, glysoja_030880, glysoja_030882, glysoja_030889, glysoja_030914, glysoja_030918, glysoja_030925, glysoja_031005, glysoja_031007, glysoja_031025,
glysoja_031026, glysoja_031055, glysoja_031064, glysoja_031083, glysoja_031117, glysoja_031143, glysoja_031165, glysoja_031167, glysoja_031172, glysoja_031180, glysoja_031220, glysoja_031255, glysoja_031273, glysoja_031280, glysoja_031303, glysoja_031338, glysoja_031354, glysoja_031371, glysoja_031395, glysoja_031399, glysoja_031420, glysoja_031432, glysoja_031439, glysoja_031442, glysoja_031476,
glysoja_031490, glysoja_031560, glysoja_031591, glysoja_031653, glysoja_031673, glysoja_031724, glysoja_031744, glysoja_031748, glysoja_031799, glysoja_031811, glysoja_031853, glysoja_031859, glysoja_031876, glysoja_031883, glysoja_031919, glysoja_031955, glysoja_031961, glysoja_031986, glysoja_031995, glysoja_032021, glysoja_032041, glysoja_032129, glysoja_032160, glysoja_032228, glysoja_032275,
glysoja_032293, glysoja_032309, glysoja_032377, glysoja_032413, glysoja_032434, glysoja_032438, glysoja_032458, glysoja_032464, glysoja_032473, glysoja_032517, glysoja_032535, glysoja_032632, glysoja_032675, glysoja_032691, glysoja_032708, glysoja_032709, glysoja_032736, glysoja_032798, glysoja_032824, glysoja_032848, glysoja_032850, glysoja_032896, glysoja_032926, glysoja_032949, glysoja_032992,
glysoja_032994, glysoja_033016, glysoja_033044, glysoja_033050, glysoja_033052, glysoja_033053, glysoja_033085, glysoja_033094, glysoja_033095, glysoja_033099, glysoja_033183, glysoja_033192, glysoja_033239, glysoja_033290, glysoja_033298, glysoja_033310, glysoja_033326, glysoja_033337, glysoja_033389, glysoja_033392, glysoja_033409, glysoja_033442, glysoja_033457, glysoja_033481, glysoja_033487,
glysoja_033489, glysoja_033532, glysoja_033563, glysoja_033565, glysoja_033575, glysoja_033581, glysoja_033589, glysoja_033598, glysoja_033610, glysoja_033719, glysoja_033777, glysoja_033798, glysoja_033806, glysoja_033827, glysoja_033833, glysoja_033850, glysoja_033897, glysoja_033933, glysoja_033941, glysoja_033943, glysoja_033944, glysoja_033952, glysoja_033966, glysoja_033987, glysoja_033988,
glysoja_033993, glysoja_034041, glysoja_034043, glysoja_034051, glysoja_034053, glysoja_034059, glysoja_034063, glysoja_034064, glysoja_034066, glysoja_034155, glysoja_034157, glysoja_034188, glysoja_034190, glysoja_034194, glysoja_034195, glysoja_034208, glysoja_034218, glysoja_034226, glysoja_034247, glysoja_034273, glysoja_034285, glysoja_034322, glysoja_034366, glysoja_034405, glysoja_034490,
glysoja_034492, glysoja_034508, glysoja_034557, glysoja_034572, glysoja_034609, glysoja_034637, glysoja_034656, glysoja_034665, glysoja_034713, glysoja_034720, glysoja_034730, glysoja_034744, glysoja_034773, glysoja_034779, glysoja_034789, glysoja_034805, glysoja_034806, glysoja_034821, glysoja_034840, glysoja_034855, glysoja_034883, glysoja_034896, glysoja_034907, glysoja_034912, glysoja_034926,
glysoja_034956, glysoja_034994, glysoja_035035, glysoja_035074, glysoja_035108, glysoja_035120, glysoja_035124, glysoja_035126, glysoja_035165, glysoja_035171, glysoja_035174, glysoja_035200, glysoja_035240, glysoja_035241, glysoja_035243, glysoja_035253, glysoja_035274, glysoja_035284, glysoja_035309, glysoja_035310, glysoja_035328, glysoja_035348, glysoja_035383, glysoja_035407, glysoja_035410,
glysoja_035422, glysoja_035434, glysoja_035456, glysoja_035535, glysoja_035547, glysoja_035566, glysoja_035575, glysoja_035639, glysoja_035643, glysoja_035667, glysoja_035699, glysoja_035701, glysoja_035737, glysoja_035739, glysoja_035748, glysoja_035827, glysoja_035845, glysoja_035863, glysoja_035869, glysoja_035929, glysoja_035944, glysoja_036035, glysoja_036060, glysoja_036063, glysoja_036071,
glysoja_036143, glysoja_036173, glysoja_036178, glysoja_036242, glysoja_036276, glysoja_036322, glysoja_036333, glysoja_036348, glysoja_036366, glysoja_036413, glysoja_036418, glysoja_036430, glysoja_036436, glysoja_036467, glysoja_036482, glysoja_036486, glysoja_036513, glysoja_036524, glysoja_036536, glysoja_036544, glysoja_036574, glysoja_036610, glysoja_036611, glysoja_036628, glysoja_036636,
glysoja_036642, glysoja_036647, glysoja_036656, glysoja_036702, glysoja_036714, glysoja_036737, glysoja_036749, glysoja_036798, glysoja_036818, glysoja_036842, glysoja_036845, glysoja_036857, glysoja_036883, glysoja_036885, glysoja_036895, glysoja_036942, glysoja_036967, glysoja_036976, glysoja_037012, glysoja_037013, glysoja_037017, glysoja_037070, glysoja_037083, glysoja_037108, glysoja_037142,
glysoja_037166, glysoja_037200, glysoja_037243, glysoja_037281, glysoja_037285, glysoja_037305, glysoja_037331, glysoja_037339, glysoja_037340, glysoja_037342, glysoja_037349, glysoja_037350, glysoja_037356, glysoja_037397, glysoja_037401, glysoja_037419, glysoja_037426, glysoja_037433, glysoja_037458, glysoja_037466, glysoja_037505, glysoja_037518, glysoja_037529, glysoja_037531, glysoja_037545,
glysoja_037550, glysoja_037558, glysoja_037590, glysoja_037594, glysoja_037681, glysoja_037682, glysoja_037694, glysoja_037717, glysoja_037723, glysoja_037753, glysoja_037817, glysoja_037860, glysoja_037888, glysoja_037925, glysoja_037928, glysoja_037953, glysoja_037964, glysoja_037968, glysoja_038041, glysoja_038067, glysoja_038069, glysoja_038071, glysoja_038137, glysoja_038163, glysoja_038172,
glysoja_038309, glysoja_038320, glysoja_038398, glysoja_038401, glysoja_038412, glysoja_038455, glysoja_038467, glysoja_038667, glysoja_038678, glysoja_038709, glysoja_038721, glysoja_038759, glysoja_038879, glysoja_038900, glysoja_038912, glysoja_038961, glysoja_038969, glysoja_039013, glysoja_039022, glysoja_039025, glysoja_039031, glysoja_039065, glysoja_039136, glysoja_039156, glysoja_039168,
glysoja_039223, glysoja_039233, glysoja_039235, glysoja_039269, glysoja_039271, glysoja_039275, glysoja_039311, glysoja_039371, glysoja_039377, glysoja_039381, glysoja_039447, glysoja_039456, glysoja_039473, glysoja_039566, glysoja_039572, glysoja_039607, glysoja_039619, glysoja_039620, glysoja_039678, glysoja_039696, glysoja_039716, glysoja_039734, glysoja_039765, glysoja_039819, glysoja_039830,
glysoja_039838, glysoja_039852, glysoja_039878, glysoja_039912, glysoja_039921, glysoja_039989, glysoja_039994, glysoja_039997, glysoja_040029, glysoja_040039, glysoja_040062, glysoja_040085, glysoja_040109, glysoja_040120, glysoja_040149, glysoja_040231, glysoja_040232, glysoja_040233, glysoja_040261, glysoja_040275, glysoja_040299, glysoja_040338, glysoja_040416, glysoja_040447, glysoja_040452,
glysoja_040454, glysoja_040498, glysoja_040521, glysoja_040682, glysoja_040730, glysoja_040739, glysoja_040794, glysoja_040830, glysoja_040844, glysoja_040883, glysoja_040927, glysoja_040957, glysoja_040978, glysoja_041005, glysoja_041017, glysoja_041027, glysoja_041039, glysoja_041057, glysoja_041060, glysoja_041073, glysoja_041078, glysoja_041084, glysoja_041085, glysoja_041120, glysoja_041146,
glysoja_041256, glysoja_041294, glysoja_041326, glysoja_041403, glysoja_041420, glysoja_041440, glysoja_041470, glysoja_041513, glysoja_041586, glysoja_041602, glysoja_041608, glysoja_041650, glysoja_041672, glysoja_041683, glysoja_041696, glysoja_041701, glysoja_041705, glysoja_041735, glysoja_041781, glysoja_041801, glysoja_041808, glysoja_041824, glysoja_041845, glysoja_041889, glysoja_041904,
glysoja_041915, glysoja_041936, glysoja_041967, glysoja_041988, glysoja_042006, glysoja_042007, glysoja_042016, glysoja_042030, glysoja_042044, glysoja_042045, glysoja_042095, glysoja_042120, glysoja_042126, glysoja_042174, glysoja_042177, glysoja_042249, glysoja_042254, glysoja_042275, glysoja_042279, glysoja_042289, glysoja_042325, glysoja_042415, glysoja_042451, glysoja_042452, glysoja_042456,
glysoja_042472, glysoja_042477, glysoja_042498, glysoja_042501, glysoja_042544, glysoja_042546, glysoja_042605, glysoja_042611, glysoja_042625, glysoja_042734, glysoja_042735, glysoja_042750, glysoja_042765, glysoja_042777, glysoja_042793, glysoja_042822, glysoja_042881, glysoja_042887, glysoja_042889, glysoja_042958, glysoja_042987, glysoja_043008, glysoja_043012, glysoja_043076, glysoja_043101,
glysoja_043150, glysoja_043179, glysoja_043196, glysoja_043266, glysoja_043391, glysoja_043402, glysoja_043437, glysoja_043438, glysoja_043442, glysoja_043459, glysoja_043472, glysoja_043480, glysoja_043497, glysoja_043501, glysoja_043518, glysoja_043559, glysoja_043580, glysoja_043583, glysoja_043606, glysoja_043619, glysoja_043675, glysoja_043687, glysoja_043772, glysoja_043797, glysoja_043798,
glysoja_043809, glysoja_043813, glysoja_043820, glysoja_043835, glysoja_043837, glysoja_043838, glysoja_043894, glysoja_043899, glysoja_043959, glysoja_044035, glysoja_044059, glysoja_044075, glysoja_044145, glysoja_044150, glysoja_044152, glysoja_044162, glysoja_044168, glysoja_044198, glysoja_044209, glysoja_044230, glysoja_044238, glysoja_044241, glysoja_044247, glysoja_044291, glysoja_044313,
glysoja_044355, glysoja_044368, glysoja_044405, glysoja_044407, glysoja_044424, glysoja_044447, glysoja_044448, glysoja_044454, glysoja_044456, glysoja_044461, glysoja_044473, glysoja_044487, glysoja_044530, glysoja_044546, glysoja_044618, glysoja_044643, glysoja_044704, glysoja_044718, glysoja_044737, glysoja_044803, glysoja_044831, glysoja_044853, glysoja_044869, glysoja_044915, glysoja_044921,
glysoja_044925, glysoja_044978, glysoja_044989, glysoja_045021, glysoja_045053, glysoja_045055, glysoja_045078, glysoja_045090, glysoja_045157, glysoja_045183, glysoja_045228, glysoja_045230, glysoja_045238, glysoja_045268, glysoja_045302, glysoja_045332, glysoja_045336, glysoja_045337, glysoja_045403, glysoja_045411, glysoja_045442, glysoja_045465, glysoja_045473, glysoja_045493, glysoja_045497,
glysoja_045498, glysoja_045520, glysoja_045541, glysoja_045555, glysoja_045575, glysoja_045623, glysoja_045625, glysoja_045657, glysoja_045664, glysoja_045673, glysoja_045687, glysoja_045695, glysoja_045722, glysoja_045733, glysoja_045747, glysoja_045802, glysoja_045803, glysoja_045822, glysoja_045850, glysoja_045868, glysoja_045893, glysoja_045939, glysoja_045946, glysoja_045949, glysoja_045955,
glysoja_045991, glysoja_046005, glysoja_046027, glysoja_046044, glysoja_046053, glysoja_046054, glysoja_046055, glysoja_046056, glysoja_046157, glysoja_046177, glysoja_046196, glysoja_046282, glysoja_046296, glysoja_046352, glysoja_046372, glysoja_046384, glysoja_046425, glysoja_046435, glysoja_046443, glysoja_046516, glysoja_046546, glysoja_046559, glysoja_046576, glysoja_046598, glysoja_046641,
glysoja_046704, glysoja_046728, glysoja_046729, glysoja_046734, glysoja_046747, glysoja_046767, glysoja_046775, glysoja_046777, glysoja_046827, glysoja_046840, glysoja_046846, glysoja_046847, glysoja_046880, glysoja_046881, glysoja_046944, glysoja_047028, glysoja_047032, glysoja_047058, glysoja_047097, glysoja_047105, glysoja_047171, glysoja_047184, glysoja_047194, glysoja_047215, glysoja_047257,
glysoja_047258, glysoja_047276, glysoja_047345, glysoja_047374, glysoja_047449, glysoja_047476, glysoja_047478, glysoja_047558, glysoja_047600, glysoja_047604, glysoja_047628, glysoja_047642, glysoja_047650, glysoja_047720, glysoja_047740, glysoja_047757, glysoja_047784, glysoja_047879, glysoja_047891, glysoja_047900, glysoja_047926, glysoja_047928, glysoja_047936, glysoja_047955, glysoja_047964,
glysoja_048021, glysoja_048029, glysoja_048047, glysoja_048065, glysoja_048087, glysoja_048095, glysoja_048142, glysoja_048265, glysoja_048303, glysoja_048319, glysoja_048338, glysoja_048365, glysoja_048406, glysoja_048411, glysoja_048414, glysoja_048467, glysoja_048481, glysoja_048501, glysoja_048503, glysoja_048506, glysoja_048573, glysoja_048599, glysoja_048658, glysoja_048659, glysoja_048691,
glysoja_048717, glysoja_048835, glysoja_048870, glysoja_048881, glysoja_048900, glysoja_048909, glysoja_048912, glysoja_048964, glysoja_049083, glysoja_049184, glysoja_049212, glysoja_049280, glysoja_049288, glysoja_049324, glysoja_049325, glysoja_049326, glysoja_049328, glysoja_049400, glysoja_049431, glysoja_049448, glysoja_049465, glysoja_049468, glysoja_049501, glysoja_049515, glysoja_049578,
glysoja_049586, glysoja_049589, glysoja_049592, glysoja_049624, glysoja_049639, glysoja_049647, glysoja_049658, glysoja_049674, glysoja_049675, glysoja_049682, glysoja_049758, glysoja_049825, glysoja_049834, glysoja_049840, glysoja_049879, glysoja_049889, glysoja_049894, glysoja_049922, glysoja_049942, glysoja_049957, glysoja_049962, glysoja_050012, glysoja_050023, glysoja_050033, glysoja_050059,
glysoja_050067, glysoja_050081, glysoja_050157, glysoja_050216, glysoja_050229
